One subsystem of 698956.3 (emmamglass/bacterialvaginosis_interactions), a genome-scale metabolic model of Gardnerella lacydonensis: 3 reactions and 4 genes.
The model file names no subsystems; reactions are grouped by the subsystem or pathway that their identifiers have in BiGG, VMH, KEGG or MetaCyc, so a group may be only a fragment of its pathway.
Identifiers like hae:halTADL_3051 are KEGG genes, often of other species, which seem to stand in for this genome's matching genes.

- 10-Formyltetrahydrofolate + H2O ⇌ Formate + H+ + Tetrahydrofolate in the cytosol. Formyltetrahydrofolate Hydrolase (EC 3.5.1.10), encoded by hae:halTADL_3051.
- 1,2-Ethanediol + NAD ⇌ NADH + H+ + Glycolaldehyde in the cytosol. 1,2-Ethanediol:Nad+ Oxidoreductase (EC 1.1.1.77), encoded by gvh:HMPREF9231_0868.
- 2-Phosphoglycolate + H2O → Glycolate + Phosphate in the cytosol. Phosphoglycolate Phosphatase, Glyoxysomal (EC 3.1.3.18), encoded by cgy:CGLY_10085 or gvh:HMPREF9231_0751.

Genes: hae:halTADL_3051, gvh:HMPREF9231_0868, cgy:CGLY_10085, gvh:HMPREF9231_0751

Subsystem: Glyoxylate and dicarboxylate metabolism